Viral life cycle - HIV-1 - Microplitis demolitor
KEGG pathway mdl03250
Organism: Microplitis demolitor (Eukaryotes > Animals > Insects > Hymenoptera)
Derived from the reference map by orthology, which does not show that the pathway is active here.
Class: Genetic Information Processing > Information processing in viruses

Interactions and regulation (reference wiring, genes placed by orthology)
* Key: -> activation, -| inhibition, => induced expression, =| repressed expression, --- binding, -+- dissociation, ..> indirect effect, -/- lost interaction, ... state change.
* Hrs --- TSG101
* Tnpo-SR --- Cpsf6
* Cpsf6 --- Tnpo-SR
* Ran --- emb
* Cdk9/103574687 [CDK9] phosphorylates Nelf-A group (Nelf-A, NELF-B, TH1, Nelf-E, 103570003 [WHSC2]) and spt4/Spt5

Genes
* BicD (103568138): protein bicaudal [K18739]
* isoform: X1 [K18739]
* Jasper (103577485): PC4 and SFRS1-interacting protein [K25057]
* 103577677: putative peptidyl-prolyl cis-trans isomerase dodo [K09578; EC 5.2.1.8]
* Snr1 (103571955): SWI/SNF-related matrix-associated actin-dependent regulator of chromatin subfamily [K11648]
* Cpsf6 (103570499): cleavage and polyadenylation specificity factor subunit CG7185 isoform X1 [K14398]
* Tnpo-SR (103577011): transportin-3 [K15436]
* 103569728: E3 SUMO-protein ligase RanBP2 [K12172; EC 2.3.2.-]
* 103579149: nuclear pore complex protein Nup153 [K14296]
* 103569654: CREB-binding protein [K04498; EC 2.3.1.48]
* KAT2A (103580074): histone acetyltransferase KAT2A [K06062; EC 2.3.1.48]
* 103574687: cyclin-dependent kinase 9-like isoform X1 [K02211; EC 2.7.11.22, 2.7.11.23]
* Cdk9 (103580997): cyclin-dependent kinase 9 [K02211; EC 2.7.11.22, 2.7.11.23]
* 103568766: cyclin-T-like [K15188]
* 103568953: cyclin-T1-like [K15188]
* 103578509: cyclin-T [K15188]
* 106693186: cyclin-T1-like [K15188]
* Su(Tpl) (103569311): RNA polymerase II elongation factor ELL2 [K15183]
* ear (103568886): protein AF-9 [K15187]
* 103570003: negative elongation factor [K15179]
* Nelf-A (106693081): negative elongation factor A-like [K15179]
* NELF-B (103577323): negative elongation factor [K15180]
* TH1 (103575732): negative elongation factor [K15181]
* Nelf-E (103575642): negative elongation factor E [K15182]
* spt4 (103572107): transcription elongation factor SPT4 [K15171]
* Spt5 (103569929): transcription elongation factor SPT5 [K15172]
* emb (103577013): exportin-1 [K14290]
* Ran (103569822): GTP-binding nuclear protein Ran [K07936]
* 103580708: furin-like protease 1, isoform 1-CRR isoform X2 [K01349; EC 3.4.21.75]
* Hrs (103574126): hepatocyte growth factor-regulated tyrosine kinase substrate [K12182]
* TSG101 (103570397): tumor susceptibility gene 101 protein [K12183]
* Vps20 (103575146): charged multivesicular body protein 6 [K12195]
* shrb (103569874): charged multivesicular body protein 4b [K12194]
* ALiX (103569800): programmed cell death 6-interacting protein [K12200]
* Vps4 (103572757): vacuolar protein sorting-associated protein 4B [K12196]

Related pathways
* Nucleocytoplasmic transport; Endocytosis
